Organism: Niastella vici. Proteins placed by automatic annotation (unreviewed entries).

Sub-pathway: L-glutamate 5-semialdehyde from L-glutamate
Step 2 of 2: glutamate-5-semialdehyde dehydrogenase (EC 1.2.1.41). Genes: proA (A3860_06505, A0A1V9FST6)
  L-glutamate 5-semialdehyde + phosphate + NADP(+) = L-glutamyl 5-phosphate + NADPH + H(+) [RHEA:19541]

Sub-pathway: L-proline from L-glutamate 5-semialdehyde
Step 1 of 1: pyrroline-5-carboxylate reductase (EC 1.5.1.2). Genes: proC (A3860_16805, A0A1V9G4A0)
  L-proline + NAD(+) = (S)-1-pyrroline-5-carboxylate + NADH + 2 H(+) [RHEA:14105]
  L-proline + NADP(+) = (S)-1-pyrroline-5-carboxylate + NADPH + 2 H(+) [RHEA:14109]

Not placed at a step:
Other members. Genes: rocD (A3860_22010, A0A1V9G0D2)

Pathway: L-proline biosynthesis (amino-acid biosynthesis) in Niastella vici.
